Organism: Oryza glaberrima

Inferred computationally, by protein orthology, from the curated rice pathway; names of forms and residue numbers follow that pathway's proteins.

Steps (the source gives no order):

Step 1: RBOH generate superoxide from oxygen in plastid
NADPH [plastid stroma] + 2 O2 [plastid] → H+ [plastid stroma] + NADP+ [plastid stroma] + 2 O2.- [chloroplast]
Catalysed by: RBOH / NADPH oxidase [chloroplast thylakoid membrane], superoxide-generating NAD(P)H oxidase activity (EC 1.6.3)
Where:
  O2.- = superoxide
  RBOH / NADPH oxidase = any of RBOHE, RBOHF
Leads on, in another pathway, to: Superoxide dismutase plastid

Step 2: RBOHs generate superoxide from oxygen during respiration in the mitochondria
NADPH + 2 O2 → H+ + NADP+ + 2 O2.-
Compartment: mitochondrial matrix
Catalysed by: RBOH / NADPH oxidases [mitochondrion], superoxide-generating NAD(P)H oxidase activity (EC 1.6.3)
Where:
  RBOH / NADPH oxidases = any of ORGLA01G0245900, LOC127784442
Leads on, in another pathway, to: Superoxide dismutase mt

Step 3: RBOHs generate superoxide from oxygen in plasma membrane
O2 + NADPH → NADP+ + H+ + O2.-
Compartment: cytosol
Catalysed by: LOC127756480 [plasma membrane], superoxide-generating NAD(P)H oxidase activity (EC 1.6.3)
Leads on, in another pathway, to: Superoxide dismutase cytosol

Step 4: Phosphorylation of RBOHH
ATP [cytosol] + LOC127756480 [plasma membrane] → ADP [cytosol] + phospho-ORGLA12G0130000 (LOC127756480) [plasma membrane]
Catalysed by: CPK 5/13 [cytosol], obsolete calcium-dependent protein kinase activity
Where:
  phospho-ORGLA12G0130000 (LOC127756480): with phosphorylated residue
  CPK 5/13 = any of CPK13, CPK5

Step 5: peroxidase (ROS generating) activity in extracellular matrix
2 H2O + 2 phenoxyl radical of a phenolic donor → H2O2 + 2 phenolic donor
Compartment: extracellular region
Where:
  phenoxyl radical of a phenolic donor = phenolic radical donor
Leads on, in another pathway, to: peroxidase (oxidase) activity in extracellular matrix

Step 6: Expression of peroxidases
Outputs: Class III peroxidase
Compartment: extracellular region
Activated by: EGT2TF complex [nucleoplasm]
Where:
  Class III peroxidase = any of OsPRX105 (ORGLA07G0183700), LOC127773188, OsPRX95 (LOC127778855)
  EGT2TF complex = complex of 8 LOC127757014

Members (7): LOC127756480, LOC127757014, LOC127773188, LOC127778855, LOC127784442, ORGLA01G0245900, ORGLA07G0183700
Oryza sativa Japonica Group genes: CPK13, CPK5, RBOHE, RBOHF

Name of the pathway: Generation of superoxide radicals
Plant Reactome R-OGL-9607185

Part of: Reactive oxygen species (ROS) homeostasis